One subsystem of AGORA2 Salinibacterium amurskyense DSM 16400, a genome-scale metabolic model of Salinibacterium amurskyense DSM 16400, version 2.01: 8 reactions and 12 genes.

reaction | equation | compartment | EC | gene rule | PMID
acetoin dehydrogenase complex | (R)-Acetoin + Coenzyme A + Nicotinamide adenine dinucleotide <-> Acetaldehyde + Acetyl-CoA + proton + Nicotinamide adenine dinucleotide - reduced | cytosol | 2.3.1.190 | (CLV85_RS04290 or CLV85_RS08770) and CLV85_RS04285 and unknown gene and CLV85_RS04280 | -
(R)-3-Hydroxybutanoate:NAD+ oxidoreductase | (R)-3-hydroxybutyrate + Nicotinamide adenine dinucleotide <-> Acetoacetate + proton + Nicotinamide adenine dinucleotide - reduced | cytosol | 1.1.1.30 | CLV85_RS12680 | -
Hydroxymethylglutaryl-CoA lyase | Hydroxymethylglutaryl-CoA -> Acetoacetate + Acetyl-CoA | cytosol | 4.1.3.4 | CLV85_RS06200 | -
acetoacetyl-CoA reductase reversible | Acetoacetyl-CoA + proton + Nicotinamide adenine dinucleotide phosphate - reduced -> (S)-3-hydroxybutanoyl-CoA(4-) + Nicotinamide adenine dinucleotide phosphate | cytosol | - | CLV85_RS04320 | -
(S)-3-Hydroxybutanoyl-coa[c] 3-epimerase | (S)-3-hydroxybutanoyl-CoA(4-) <-> (R)-3-hydroxybutanoyl-CoA(4-) | cytosol | 5.1.2.3 | CLV85_RS07335 | -
succinate-semialdehyde dehydrogenase (NAD), reversible | Water + Nicotinamide adenine dinucleotide + Succinic semialdehyde <-> 2 proton + Nicotinamide adenine dinucleotide - reduced + Succinate | cytosol | 1.2.1.16, 1.2.1.24 | CLV85_RS02105 or CLV85_RS00960 | -
acyl-CoA dehydrogenase (butanoyl-CoA) | crotonoyl-CoA(4-) + proton + Nicotinamide adenine dinucleotide - reduced <-> Butanoyl-CoA + Nicotinamide adenine dinucleotide | cytosol | 1.3.8.1 | CLV85_RS00450 or CLV85_RS06190 | -
acyl-CoA dehydrogenase (butanoyl-CoA) | Butanoyl-CoA + Flavin adenine dinucleotide oxidized -> crotonoyl-CoA(4-) + Flavin adenine dinucleotide reduced | cytosol | - | CLV85_RS06190 | -

Subsystem: Butanoate metabolism